Butanoate metabolism in unclassified Lachnospiraceae (metagenomic species pangenome msp_1405)
Subsystem of Gut microbiome atlas model msp_1405, a genome-scale metabolic model of unclassified Lachnospiraceae (metagenomic species pangenome msp_1405). It holds 6 reactions.
The model file names no subsystems; reactions are grouped by the subsystem or pathway that their identifiers have in BiGG, VMH, KEGG or MetaCyc, so a group may be only a fragment of its pathway.

- NAD + CoA + Butanal -> NADH + H+ + Butyryl-CoA in the cytosol. butyraldehyde:NAD+ oxidoreductase (CoA-acetylating) (EC 1.2.1.10, 1.2.1.57), no gene assigned.
- NADH + H+ + 4-Oxobutanoate -> NAD + 4-Hydroxybutanoate in the cytosol. 4-Hydroxybutanoate:NAD+ oxidoreductase (EC 1.1.1.61), no gene assigned.
- Acetyl-CoA + 4-Hydroxybutanoate <-> Acetate + 4-Hydroxybutyryl-CoA in the cytosol. acetyl-CoA: 4-hydroxybutanoate CoA transferase (EC 2.8.3.-), no gene assigned.
- 4-Hydroxybutyryl-CoA <-> H2O + 3-Butenoyl-CoA in the cytosol. 4-hydroxybutyryl-CoA dehydratase (EC 4.2.1.120), no gene assigned.
- 3-Butenoyl-CoA <-> Crotonyl-CoA in the cytosol. Vinylacetyl-CoA delta3-delta2-isomerase (EC 5.3.3.3), no gene assigned.
- H2O + NAD + 3-Butyn-1-al -> NADH + 2 H+ + 3-Butynoate in the cytosol. 3-Butyn-1-al:NAD+ oxidoreductase (EC 1.2.1.3), no gene assigned.